Organism: Oryza brachyantha
Source: MapMan bin assignment (PLAZA 5.0)

Genes assigned to this bin (2):
- LOC102707616 (heat shock 70 kDa protein, mitochondrial-like)
- LOC102706075 (heat shock 70 kDa protein, mitochondrial)

MapMan bin: Protein homeostasis > protein quality control > mitochondrial Hsp70 chaperone system > chaperone (mtHsc70)
Identifier: 19.1.3.1
Parent bin: Protein homeostasis > protein quality control > mitochondrial Hsp70 chaperone system
